Organism: Setaria italica
Source: MapMan bin assignment (PLAZA 5.0)

Genes assigned to this bin (1):
- Seita.4G220900

MapMan bin: Cell wall organisation > sporopollenin > export > sporopollenin precursor exporter
Identifier: 21.8.2.1
Parent bin: Cell wall organisation > sporopollenin > export
